Protein homeostasis > protein quality control > plastidial Hsp70 chaperone system > nucleotide exchange factor (CGE)
Trifolium pratense, MapMan bin assignment (PLAZA 5.0)

Identifier: 19.1.4.3
Parent bin: Protein homeostasis > protein quality control > plastidial Hsp70 chaperone system

Genes assigned to this bin (3):
- TPR.G32939
- TPR.G16369
- TPR.G29591
